MapMan bin: Protein biosynthesis > organelle machinery > translation elongation
Species: Medicago truncatula
Database: MapMan bin assignment (PLAZA 5.0)
Identifier: 17.7.4
Parent bin: Protein biosynthesis > organelle machinery
Child terms with annotated genes: Protein biosynthesis > organelle machinery > translation elongation > elongation factor (EF-Tu) (4); Protein biosynthesis > organelle machinery > translation elongation > elongation factor (EF-Ts) (9); Protein biosynthesis > organelle machinery > translation elongation > elongation factor (EF-G) (3); Protein biosynthesis > organelle machinery > translation elongation > elongation factor (EF-P) (2)

Protein biosynthesis > organelle machinery > translation elongation > elongation factor (EF-Tu) (4):
Medtr2g021300, Medtr3g072130, Medtr3g076660, Medtr7g094460

Protein biosynthesis > organelle machinery > translation elongation > elongation factor (EF-Ts) (9):
Medtr0428s0020, Medtr2g039790, Medtr6g003970, Medtr6g027070, Medtr6g084360, Medtr6g087300, Medtr6g088250, Medtr6g088270, Medtr6g488290

Protein biosynthesis > organelle machinery > translation elongation > elongation factor (EF-G) (3):
Medtr2g020660, Medtr7g044770, Medtr4g101750

Protein biosynthesis > organelle machinery > translation elongation > elongation factor (EF-P) (2):
Medtr3g083530 Medtr7g073250
